A KEGG organism pathway
Organism: Bacillus weihaiensis (Prokaryotes > Bacteria > Bacilli > Bacillus)
Genes are placed on KEGG's reference pathway by orthology. The organism may not use every step.

Reaction sequence 1
1. Pyruvate => (S)-2-Acetolactate. (S)-2-Acetolactate + CO2 <=> 2 Pyruvate (R00226, EC 2.2.1.6). Catalysed by acetolactate synthase I/II/III large subunit: A9C19_12960, A9C19_05205; acetolactate synthase I/III small subunit: A9C19_05210.
2. (S)-2-Acetolactate <=> 3-Hydroxy-3-methyl-2-oxobutanoic acid (R05071, EC 1.1.1.86). Catalysed by ketol-acid reductoisomerase: A9C19_05215.
3. 3-Hydroxy-3-methyl-2-oxobutanoic acid <=> (R)-2,3-Dihydroxy-3-methylbutanoate. (R)-2,3-Dihydroxy-3-methylbutanoate + NADP+ <=> 3-Hydroxy-3-methyl-2-oxobutanoic acid + NADPH + H+ (R04440, EC 1.1.1.86). Catalysed by ketol-acid reductoisomerase: A9C19_05215.
* Alternative to steps 2-3: (S)-2-Acetolactate => (R)-2,3-Dihydroxy-3-methylbutanoate. (R)-2,3-Dihydroxy-3-methylbutanoate + NADP+ <=> (S)-2-Acetolactate + NADPH + H+ (R04439, EC 1.1.1.86). Catalysed by ketol-acid reductoisomerase: A9C19_05215.
4. (R)-2,3-Dihydroxy-3-methylbutanoate => 3-Methyl-2-oxobutanoic acid. (R)-2,3-Dihydroxy-3-methylbutanoate <=> 3-Methyl-2-oxobutanoic acid + H2O (R04441, EC 4.2.1.9). Catalysed by dihydroxy-acid dehydratase: A9C19_07980.
5. 3-Methyl-2-oxobutanoic acid => L-Valine. L-Valine + 2-Oxoglutarate <=> 3-Methyl-2-oxobutanoic acid + L-Glutamate (R01214, EC 2.6.1.42). Catalysed by branched-chain amino acid aminotransferase: A9C19_05200, A9C19_08545.
6. New starting compound: 2-Oxobutanoate => (S)-2-Aceto-2-hydroxybutanoate. Pyruvate + 2-Oxobutanoate <=> (S)-2-Aceto-2-hydroxybutanoate + CO2 (R08648, EC 2.2.1.6). Catalysed by acetolactate synthase I/II/III large subunit: A9C19_12960, A9C19_05205; acetolactate synthase I/III small subunit: A9C19_05210.
7. (S)-2-Aceto-2-hydroxybutanoate <=> (R)-3-Hydroxy-3-methyl-2-oxopentanoate (R05069, EC 1.1.1.86). Catalysed by ketol-acid reductoisomerase: A9C19_05215.
8. (R)-3-Hydroxy-3-methyl-2-oxopentanoate <=> (R)-2,3-Dihydroxy-3-methylpentanoate. (R)-2,3-Dihydroxy-3-methylpentanoate + NADP+ <=> (R)-3-Hydroxy-3-methyl-2-oxopentanoate + NADPH + H+ (R05068, EC 1.1.1.86). Catalysed by ketol-acid reductoisomerase: A9C19_05215.
9. (R)-2,3-Dihydroxy-3-methylpentanoate => (S)-3-Methyl-2-oxopentanoic acid. (R)-2,3-Dihydroxy-3-methylpentanoate <=> (S)-3-Methyl-2-oxopentanoic acid + H2O (R05070, EC 4.2.1.9). Catalysed by dihydroxy-acid dehydratase: A9C19_07980.
10. (S)-3-Methyl-2-oxopentanoic acid => L-Isoleucine. L-Isoleucine + 2-Oxoglutarate <=> (S)-3-Methyl-2-oxopentanoic acid + L-Glutamate (R02199, EC 2.6.1.42). Catalysed by branched-chain amino acid aminotransferase: A9C19_05200, A9C19_08545.

Reaction sequence 2
1. 3-Methyl-2-oxobutanoic acid + Acetyl-CoA => alpha-Isopropylmalate. alpha-Isopropylmalate + CoA <=> Acetyl-CoA + 3-Methyl-2-oxobutanoic acid + H2O (R01213, EC 2.3.3.13). Catalysed by 2-isopropylmalate synthase: A9C19_05220.
2. alpha-Isopropylmalate <=> (2R,3S)-3-Isopropylmalate. alpha-Isopropylmalate <=> 2-Isopropylmaleate + H2O (R03968, EC 4.2.1.33). Catalysed by 3-isopropylmalate/(R)-2-methylmalate dehydratase large subunit: A9C19_05230; 3-isopropylmalate/(R)-2-methylmalate dehydratase small subunit: A9C19_05235. Then: (2R,3S)-3-Isopropylmalate <=> 2-Isopropylmaleate + H2O (R04001, EC 4.2.1.33). Catalysed by 3-isopropylmalate/(R)-2-methylmalate dehydratase large subunit: A9C19_05230; 3-isopropylmalate/(R)-2-methylmalate dehydratase small subunit: A9C19_05235.
3. (2R,3S)-3-Isopropylmalate => 4-Methyl-2-oxopentanoate. (2R,3S)-3-Isopropylmalate + NAD+ <=> (2S)-2-Isopropyl-3-oxosuccinate + NADH + H+ (R04426, EC 1.1.1.85). Catalysed by 3-isopropylmalate dehydrogenase: A9C19_05225. Then: 4-Methyl-2-oxopentanoate + CO2 <=> (2S)-2-Isopropyl-3-oxosuccinate (R01652). Non-enzymatic.

Reaction sequence 3 (genes listed for only part of it)
1. Pyruvate => (R)-2-Methylmalate. Reaction R07399. No gene is listed for this step.
2. (R)-2-Methylmalate => 2-Methylmaleate. (R)-2-Methylmalate <=> 2-Methylmaleate + H2O (R03896, EC 4.2.1.35). Catalysed by 3-isopropylmalate/(R)-2-methylmalate dehydratase large subunit: A9C19_05230; 3-isopropylmalate/(R)-2-methylmalate dehydratase small subunit: A9C19_05235.
3. 2-Methylmaleate => D-erythro-3-Methylmalate. 2-Methylmaleate + H2O <=> D-erythro-3-Methylmalate (R03898, EC 4.2.1.35). Catalysed by 3-isopropylmalate/(R)-2-methylmalate dehydratase large subunit: A9C19_05230; 3-isopropylmalate/(R)-2-methylmalate dehydratase small subunit: A9C19_05235.
4. D-erythro-3-Methylmalate => 2-Oxobutanoate. 2-Oxobutanoate + CO2 + NADH + H+ <=> D-erythro-3-Methylmalate + NAD+ (R00994, EC 1.1.1.85). Catalysed by 3-isopropylmalate dehydrogenase: A9C19_05225.

Further reactions
* L-Threonine => 2-Oxobutanoate. L-Threonine <=> 2-Oxobutanoate + Ammonia (R00996, EC 4.3.1.19). Catalysed by threonine dehydratase: A9C19_08025.
* 3-Methyl-2-oxobutanoic acid => L-Valine. L-Valine + H2O + NAD+ <=> 3-Methyl-2-oxobutanoic acid + Ammonia + NADH + H+ (R01434, EC 1.4.1.9). Catalysed by leucine dehydrogenase: A9C19_06750.
* (S)-3-Methyl-2-oxopentanoic acid => L-Isoleucine. L-Isoleucine + NAD+ + H2O <=> (S)-3-Methyl-2-oxopentanoic acid + Ammonia + NADH + H+ (R02196, EC 1.4.1.9). Catalysed by leucine dehydrogenase: A9C19_06750.
* L-Leucine <=> 4-Methyl-2-oxopentanoate. L-Leucine + H2O + NAD+ <=> 4-Methyl-2-oxopentanoate + Ammonia + NADH + H+ (R01088, EC 1.4.1.9). Catalysed by leucine dehydrogenase: A9C19_06750.
* L-Leucine <=> 4-Methyl-2-oxopentanoate. L-Leucine + 2-Oxoglutarate <=> 4-Methyl-2-oxopentanoate + L-Glutamate (R01090, EC 2.6.1.42). Catalysed by branched-chain amino acid aminotransferase: A9C19_05200, A9C19_08545.

The pathway described above: Valine, leucine and isoleucine biosynthesis - Bacillus weihaiensis
KEGG pathway bwh00290
Class: Metabolism > Amino acid metabolism

Modules complete in this genome
* Valine/isoleucine biosynthesis, pyruvate => valine / 2-oxobutanoate => isoleucine (M00019)
* Isoleucine biosynthesis, threonine => 2-oxobutanoate => isoleucine (M00570)
* Leucine biosynthesis, 2-oxoisovalerate => 2-oxoisocaproate (M00432)
